Organism: Ictidomys tridecemlineatus. Proteins placed by automatic annotation (unreviewed entries).

Member: glycogen(starch) synthase (EC 2.4.1.11). Genes: Gys2 (I3M7U9), Gys1 (I3MMS7)
  [(1->4)-alpha-D-glucosyl](n) + UDP-alpha-D-glucose = [(1->4)-alpha-D-glucosyl](n+1) + UDP + H(+) [RHEA:18549]
Member: UTP--glucose-1-phosphate uridylyltransferase (EC 2.7.7.9). Genes: Ugp2 (I3LXC4), UGP2 (A0A287D882)
  alpha-D-glucose 1-phosphate + UTP + H(+) = UDP-alpha-D-glucose + diphosphate [RHEA:19889]

Pathway: glycogen biosynthesis (glycan biosynthesis) in Ictidomys tridecemlineatus.
